Tricarboxylic acid cycle in Croceitalea dokdonensis DOKDO 023

Class: Carbohydrate metabolism. Proteins placed by automatic annotation (unreviewed entries).

Sub-pathway: (S)-malate from fumarate
Step 1 of 1: fumarate hydratase (EC 4.2.1.2). Genes: fumC (I595_140, A0A0P7B1Y2)
  (S)-malate = fumarate + H2O [RHEA:12460]

Sub-pathway: isocitrate from oxaloacetate
Step 1 of 2: citrate synthase (unknown stereospecificity) (EC 2.3.3.16); citrate (Si)-synthase (EC 2.3.3.1). Genes: I595_2714 (A0A0P7AE18)
  oxaloacetate + acetyl-CoA + H2O = citrate + CoA + H(+) [RHEA:16845]
Step 2 of 2: aconitate hydratase (EC 4.2.1.3). Genes: I595_2070 (A0A0P7AIG6)
  citrate = D-threo-isocitrate [RHEA:10336]

Sub-pathway: succinate from succinyl-CoA (ligase route)
Step 1 of 1: succinate--CoA ligase (ADP-forming) (EC 6.2.1.5); succinate--CoA ligase (GDP-forming) (EC 6.2.1.4). Genes: sucD (I595_242, A0A0P7AI95), sucC (I595_2126, A0A0P7AUV8)
  succinate + ATP + CoA = succinyl-CoA + ADP + phosphate [RHEA:17661]
  GTP + succinate + CoA = succinyl-CoA + GDP + phosphate [RHEA:22120]
